Gut microbiome atlas model msp_1141: Porphyrin and chlorophyll metabolism
Organism: [Mycoplasma] sp. CAG:877 (metagenomic species pangenome msp_1141)
10 reactions.
The model file names no subsystems; reactions are grouped by the subsystem or pathway that their identifiers have in BiGG, VMH, KEGG or MetaCyc, so a group may be only a fragment of its pathway.

reaction | equation | compartment | EC | gene rule | PMID
5-Aminolevulinate hydro-lyase(adding 5-aminolevulinate and | 2 5-Aminolevulinate → 2 H2O + H+ + Porphobilinogen | cytosol | 4.2.1.24 | - | -
Porphobilinogen ammonia-lyase (polymerizing) | H2O + 4 Porphobilinogen → 4 NH3 + Hydroxymethylbilane | cytosol | 2.5.1.61, 4.3.1.8 | - | -
Hydroxymethylbilane hydro-lyase(cyclizing) | Hydroxymethylbilane ⇌ H2O + UroporphyrinogenIII | cytosol | 4.2.1.75 | - | -
Protoporphyrin ferro-lyase | Protoporphyrin + Fe2+ → Heme + 2 H+ | cytosol | 4.99.1.1 | - | -
(S)-4-Amino-5-oxopentanoate 4,5-aminomutase | 5-Aminolevulinate ⇌ L-Glutamate1-semialdehyde | cytosol | 5.4.3.8 | - | -
L-glutamate-semialdehyde: NADP+ | NADPH + H+ + L-Glutamyl-tRNA-Glu ⇌ NADP + L-Glutamate1-semialdehyde + tRNA-Glu | cytosol | 1.2.1.70 | - | -
L-Glutamate:tRNA(Glu) ligase (AMP-forming) | ATP + L-Glutamate + H+ + tRNA-Glu → PPi + AMP + L-Glutamyl-tRNA-Glu | cytosol | 6.1.1.17, 6.1.1.24 | - | -
Mg-protoporphyrin IX magnesium-lyase | H2O + ATP + Mg + Protoporphyrin ⇌ ADP + Phosphate + 3 H+ + Mg-protoporphyrin IX | cytosol | 6.6.1.1 | - | -
alpha-ribazole 5-phosphate phosphatase | H2O + alpha-Ribazole 5'-phosphate → Phosphate + H+ + alpha-Ribazole | cytosol | 3.1.3.73 | - | -
coproporphyrinogen-III:S-adenosyl-L-methionine | 2 S-Adenosyl-L-methionine + CoproporphyrinogenIII ⇌ 2 CO2 + 2 L-Methionine + ProtoporphyrinogenIX + 2 5'-Deoxyadenosine | cytosol | 1.3.99.22 | - | -